A KEGG organism pathway
Organism: Haloplanus aerogenes (Prokaryotes > Archaea > Methanobacteriota > Haloplanus)
Projected from a reference pathway through KEGG orthologs, so not all of it need apply to this organism.

## Genes
* DU502_14830: DNA-3-methyladenine glycosylase 2 family protein [K03660; EC 3.2.2.-, 4.2.99.18]
* nth (DU502_06540): endonuclease III [K10773; EC 3.2.2.-, 4.2.99.18]
* DU502_06875: endonuclease III [K10773; EC 3.2.2.-, 4.2.99.18]
* DU502_13745: A/G-specific adenine glycosylase [K03575; EC 3.2.2.31]
* DU502_00460: DNA polymerase sliding clamp [K04802]
* fen (DU502_14145): flap endonuclease-1 [K04799; EC 3.1.-.-]
* DU502_10850: ATP-dependent DNA ligase [K10747; EC 6.5.1.1, 6.5.1.6, 6.5.1.7]
* DU502_14505: DNA-3-methyladenine glycosylase 2 family protein [K01247; EC 3.2.2.21]
* DU502_00160: uracil-DNA glycosylase [K21929; EC 3.2.2.27]
* DU502_04460: uracil-DNA glycosylase [K21929; EC 3.2.2.27]
* DU502_10360: uracil-DNA glycosylase [K21929; EC 3.2.2.27]
* DU502_09385: uracil-DNA glycosylase [K21929; EC 3.2.2.27]
* DU502_11880: hypothetical protein [K01142; EC 3.1.11.2]
* DU502_03965: deoxyribonuclease IV [K01151; EC 3.1.21.2]
* DU502_01375: DHH family phosphoesterase [K07462; EC 3.1.-.-]
* ligA (DU502_07515): NAD-dependent DNA ligase LigA [K01972; EC 6.5.1.2]

Name of this pathway: Base excision repair - Haloplanus aerogenes
KEGG pathway haer03410
Class: Genetic Information Processing > Replication and repair

Base excision repair (BER) is the predominant DNA damage repair pathway for the processing of small base lesions, derived from oxidation and alkylation damages. BER is normally defined as DNA repair initiated by lesion-specific DNA glycosylases and completed by either of the two sub-pathways: short-patch BER where only one nucleotide is replaced and long-patch BER where 2-13 nucleotides are replaced. Each sub-pathway of BER relies on the formation of protein complexes that assemble at the site of the DNA lesion and facilitate repair in a coordinated fashion. This process of complex formation appears to provide an increase in specificity and efficiency to the BER pathway, thereby facilitating the maintenance of genome integrity by preventing the accumulation of highly toxic repair intermediates.
